One subsystem of EMBL GEMs Lactobacillus gigeriorum DSM 23908 CRBIP 24 85, a genome-scale metabolic model of Lactobacillus gigeriorum DSM 23908 CRBIP 24 85: 26 reactions and 17 genes.
The model file names no subsystems; reactions are grouped by the subsystem or pathway that their identifiers have in BiGG, VMH, KEGG or MetaCyc, so a group may be only a fragment of its pathway.

reaction | equation | compartment | EC | gene rule | PMID
Acyl-[acyl-carrier-protein] synthetase  (n-C12:0) | Acyl carrier protein + ATP + Dodecanoate (n-C12:0) => AMP + Dodecanoyl-ACP (n-C12:0ACP) + Diphosphate | cytosol | 6.2.1. | - | -
D-alanine-D-alanine ligase (reversible) | 2 D-Alanine + ATP <=> ADP + D-Alanyl-D-alanine + H+ + Phosphate | cytosol | 6.3.2.4 | WP_008472764.1 | -
UDP-N-acetylmuramoyl-L-alanyl-D-glutamyl-meso-2,6-diaminopimeloyl-D-alanyl-D-alanine synthetase | D-Alanyl-D-alanine + ATP + UDP-N-acetylmuramoyl-L-alanyl-D-gamma-glutamyl-meso-2,6-diaminopimelate => ADP + H+ + Phosphate + UDP-N-acetylmuramoyl-L-alanyl-D-glutamyl-meso-2,6-diaminopimeloyl-D-alanyl-D-alanine | cytosol | 6.3.2.10 | WP_008472610.1 | -
Phospho-N-acetylmuramoyl-pentapeptide-transferase (meso-2,6-diaminopimelate) | Undecaprenyl phosphate + UDP-N-acetylmuramoyl-L-alanyl-D-glutamyl-meso-2,6-diaminopimeloyl-D-alanyl-D-alanine => Undecaprenyl-diphospho-N-acetylmuramoyl-L-alanyl-D-glutamyl-meso-2,6-diaminopimeloyl-D-alanyl-D-alanine + UMP | cytosol | 2.7.8.13 | WP_008473360.1 | -
UDP-N-acetylglucosamine-N-acetylmuramyl-(pentapeptide)pyrophosphoryl-undecaprenol N-acetylglucosamine transferase | UDP-N-acetyl-D-glucosamine + Undecaprenyl-diphospho-N-acetylmuramoyl-L-alanyl-D-glutamyl-meso-2,6-diaminopimeloyl-D-alanyl-D-alanine => H+ + Undecaprenyl-diphospho-N-acetylmuramoyl-(N-acetylglucosamine)-L-ala-D-glu-meso-2,6-diaminopimeloyl-D-ala-D-ala + UDP | cytosol | 2.4.1.227 | WP_008473358.1 | -
PBP substrate translocator | Undecaprenyl-diphospho-N-acetylmuramoyl-(N-acetylglucosamine)-L-ala-D-glu-meso-2,6-diaminopimeloyl-D-ala-D-ala [cytosol] <=> Undecaprenyl-diphospho-N-acetylmuramoyl-(N-acetylglucosamine)-L-ala-D-glu-meso-2,6-diaminopimeloyl-D-ala-D-ala [extracellular space] | several | - | - | -
Murein polymerizing transglycosylase 2 (three linked units) | Two linked disacharide pentapeptide murein units (uncrosslinked, middle of chain) + Undecaprenyl-diphospho-N-acetylmuramoyl-(N-acetylglucosamine)-L-ala-D-glu-meso-2,6-diaminopimeloyl-D-ala-D-ala => H+ + Three linked disacharide pentapeptide murein units (uncrosslinked, middle of chain) + Undecaprenyl diphosphate | extracellular space | - | WP_008473221.1 | -
Murein crosslinking transpeptidase 1A:(A2pm->D-ala) (periplasm) | Three linked disacharide pentapeptide murein units (uncrosslinked, middle of chain) => 2 D-Alanine + Three disacharide linked murein units (pentapeptide crosslinked tetrapeptide (A2pm->D-ala) tetrapeptide corsslinked tetrapeptide (A2pm->D-ala)) (middle of chain) | extracellular space | - | WP_008473221.1 | -
Murein polymerizing transglycosylase | 2 Undecaprenyl-diphospho-N-acetylmuramoyl-(N-acetylglucosamine)-L-ala-D-glu-meso-2,6-diaminopimeloyl-D-ala-D-ala => 2 H+ + Two linked disacharide pentapeptide murein units (uncrosslinked, middle of chain) + 2 Undecaprenyl diphosphate | extracellular space | - | WP_008473221.1 | -
Murein crosslinking transpeptidase 1A:(A2pm->D-ala) (periplasm) | Two linked disacharide pentapeptide murein units (uncrosslinked, middle of chain) => D-Alanine + Two disacharide linked murein units, pentapeptide crosslinked tetrapeptide (A2pm->D-ala) (middle of chain) | extracellular space | - | WP_008473221.1 | -
Murein crosslinking transpeptidase 1B:(A2pm->A2pm) (periplasm) | Two linked disacharide pentapeptide murein units (uncrosslinked, middle of chain) => D-Alanyl-D-alanine + Two disacharide linked murein units, pentapeptide corsslinked tripeptide (A2pm->A2pm) (middle of chain) | extracellular space | - | WP_008473221.1 | -
Ethanolamine ammonia-lyase | Ethanolamine => Acetaldehyde + Ammonium | cytosol | 4.3.1.7 | - | -
Fatty-acid-CoA ligase (hexadecenoate transport via vectoral Co-A coupling) | ATP [cytosol] + CoA [cytosol] + H+ [periplasm] + Hexadecenoate (n-C16:1) [periplasm] => AMP [cytosol] + H+ [cytosol] + Hexadecenoyl-CoA (n-C16:1CoA) [cytosol] + Diphosphate [cytosol] | several | - | - | -
Fatty-acid-CoA thioesterase (hexadecenoate) | H2O + Hexadecenoyl-CoA (n-C16:1CoA) => CoA + H+ + Hexadecenoate (n-C16:1) | cytosol | - | - | -
Glucosamine-1-phosphate N-acetyltransferase | Acetyl-CoA + D-Glucosamine 1-phosphate => N-Acetyl-D-glucosamine 1-phosphate + CoA + H+ | cytosol | 2.3.1.157 | WP_008472576.1 | -
UDP-N-acetylglucosamine diphosphorylase | N-Acetyl-D-glucosamine 1-phosphate + H+ + UTP => Diphosphate + UDP-N-acetyl-D-glucosamine | cytosol | 2.7.7.23 | WP_008472576.1 | -
UDP-N-acetylglucosamine 1-carboxyvinyltransferase | Phosphoenolpyruvate + UDP-N-acetyl-D-glucosamine => Phosphate + UDP-N-acetyl-3-O-(1-carboxyvinyl)-D-glucosamine | cytosol | 2.5.1.7 | WP_040473324.1 | -
UDP-N-acetylenolpyruvoylglucosamine reductase | H+ + NADPH + UDP-N-acetyl-3-O-(1-carboxyvinyl)-D-glucosamine => NADP+ + UDP-N-acetylmuramate | cytosol | 1.3.1.98 | WP_008473465.1 | -
UDP-N-acetylmuramoyl-L-alanine synthetase | L-Alanine + ATP + UDP-N-acetylmuramate => ADP + H+ + Phosphate + UDP-N-acetylmuramoyl-L-alanine | cytosol | 6.3.2.8 | WP_008473206.1 | -
UDP-N-acetylmuramoyl-L-alanyl-D-glutamate synthetase | ATP + D-Glutamate + UDP-N-acetylmuramoyl-L-alanine => ADP + H+ + Phosphate + UDP-N-acetylmuramoyl-L-alanyl-D-glutamate | cytosol | 6.3.2.9 | WP_008473359.1 | -
UDP-N-acetylmuramoyl-L-alanyl-D-glutamyl-meso-2,6-diaminopimelate synthetase | Meso-2,6-Diaminoheptanedioate + ATP + UDP-N-acetylmuramoyl-L-alanyl-D-glutamate => ADP + H+ + Phosphate + UDP-N-acetylmuramoyl-L-alanyl-D-gamma-glutamyl-meso-2,6-diaminopimelate | cytosol | 6.3.2.13 | WP_008473410.1 or WP_008473947.1 | -
UTP-glucose-1-phosphate uridylyltransferase (irreversible) | D-Glucose 1-phosphate + H+ + UTP => Diphosphate + UDPglucose | cytosol | 2.7.7.9 | WP_008473678.1 | -
Glutamine-fructose-6-phosphate transaminase | D-Fructose 6-phosphate + L-Glutamine => D-Glucosamine 6-phosphate + L-Glutamate | cytosol | 2.6.1.16 | WP_008473452.1 | -
Phosphoglucosamine mutase | D-Glucosamine 1-phosphate <=> D-Glucosamine 6-phosphate | cytosol | 5.4.2.10 | WP_008473455.1 | -
Glutamate racemase | D-Glutamate <=> L-Glutamate | cytosol | 5.1.1.3 | WP_008473727.1 | -
Undecaprenyl-diphosphatase | H2O + Undecaprenyl diphosphate => H+ + Phosphate + Undecaprenyl phosphate | cytosol | - | WP_008474272.1 | -

Genes: WP_008472764.1, WP_008472576.1, WP_008473678.1, WP_008473452.1, WP_008473727.1, WP_008473221.1, WP_008473360.1, WP_008473455.1, WP_008473410.1, WP_008473947.1, WP_040473324.1, WP_008473358.1, WP_008473359.1, WP_008473206.1, WP_008473465.1, WP_008474272.1, WP_008472610.1

Subsystem: Cell Envelope Biosynthesis